Glycine biosynthesis in Actinorugispora endophytica

Class: Amino-acid biosynthesis. Proteins placed by automatic annotation (unreviewed entries).

Sub-pathway: glycine from L-serine
Step 1 of 1: glycine hydroxymethyltransferase (EC 2.1.2.1). Genes: glyA (EV190_12450, A0A4R6UMH4)
  (6R)-5,10-methylene-5,6,7,8-tetrahydrofolate + glycine + H2O = (6S)-5,6,7,8-tetrahydrofolate + L-serine [RHEA:15481]
